D-ribose degradation in Tautonia sociabilis

Class: Carbohydrate metabolism. Proteins placed by automatic annotation (unreviewed entries).

Sub-pathway: D-ribose 5-phosphate from beta-D-ribopyranose
Step 2 of 2: ribokinase (EC 2.7.1.15). Genes: rbsK (TsocGM_22855, A0A432MDR4)
  D-ribose + ATP = D-ribose 5-phosphate + ADP + H(+) [RHEA:13697]
